L-homocysteine biosynthesis in Tritonibacter horizontis

Class: Amino-acid biosynthesis. Proteins placed by automatic annotation (unreviewed entries).

Sub-pathway: L-homocysteine from S-adenosyl-L-homocysteine
Step 1 of 1: adenosylhomocysteinase (EC 3.13.2.1). Genes: ahcY (TRIHO_01230, A0A132C2G9)
  S-adenosyl-L-homocysteine + H2O = L-homocysteine + adenosine [RHEA:21708]
